L-proline degradation into L-glutamate in Tetzosporium hominis

Class: Amino-acid degradation. Proteins placed by automatic annotation (unreviewed entries).

Sub-pathway: L-glutamate from L-proline
Step 1 of 2: proline dehydrogenase (EC 1.5.5.2). Genes: CF394_05930 (A0A264W5H0)
  L-proline + a quinone = (S)-1-pyrroline-5-carboxylate + a quinol + H(+) [RHEA:23784]
